# Bacterial chemotaxis - Methanofollis formosanus
KEGG pathway mfk02030
Organism: Methanofollis formosanus (Prokaryotes > Archaea > Methanobacteriota > Methanofollis)
Derived from the reference map by orthology, which does not show that the pathway is active here.
Only part of this genome's gene assignments is listed here.
Class: Cellular Processes > Cell motility

## Interactions and regulation (reference wiring, genes placed by orthology)
  Key: -> activation, -| inhibition, => induced expression, =| repressed expression, --- binding, -+- dissociation, ..> indirect effect, -/- lost interaction, ... state change.
  E2N92_12790 [cheA] -> cheB (phosphorylation)
  cheB -> E2N92_07960 [mcp] (demethylation, inhibition)
  E2N92_07960 [mcp] -> the complex of E2N92_07490 [cheW] + E2N92_12790 [cheA]
  E2N92_12780 [cheD] -> E2N92_07960 [mcp]
  E2N92_00550 [cheR] -> E2N92_07960 [mcp] (methylation, inhibition)

## Genes
  E2N92_00550: protein-glutamate O-methyltransferase CheR [K00575; EC 2.1.1.80]
  E2N92_07960: PAS domain-containing protein [K03406]
  E2N92_12790: chemotaxis protein CheA [K03407; EC 2.7.13.3]
  E2N92_07490: chemotaxis protein CheW [K03408]
  E2N92_12780: chemotaxis protein CheD [K03411; EC 3.5.1.44]
  cheB (E2N92_12795): chemotaxis-specific protein-glutamate methyltransferase CheB [K03412; EC 3.1.1.61, 3.5.1.44]
